Organism: Flavobacterium psychrolimnae. Proteins placed by automatic annotation (unreviewed entries).

Sub-pathway: malonyl-CoA from acetyl-CoA
Step 1 of 1: biotin carboxylase (EC 6.3.4.14). Genes: accC (DR980_04975, A0A366B246)
  N(6)-biotinyl-L-lysyl-[protein] + hydrogencarbonate + ATP = N(6)-carboxybiotinyl-L-lysyl-[protein] + ADP + phosphate + H(+) [RHEA:13501]
Step 1 of 1: acetyl-CoA carboxytransferase (EC 2.1.3.15). Genes: accD (DR980_14660, A0A366AZ20), accA (DR980_01345, A0A366B499)
  N(6)-carboxybiotinyl-L-lysyl-[protein] + acetyl-CoA = N(6)-biotinyl-L-lysyl-[protein] + malonyl-CoA [RHEA:54728]

Not placed at a step:
Other members. Genes: accC (DR980_05980, A0A366B3W3)

Pathway: malonyl-CoA biosynthesis (lipid metabolism) in Flavobacterium psychrolimnae.
